A KEGG organism pathway
Organism: Dyella jiangningensis (Prokaryotes > Bacteria > other Gammaproteobacteria > Dyella)
The steps and any description are KEGG's general ones. This genome's genes are matched to them by orthology.

[Reaction sequence 1]
(1) L-Serine + L-Homocysteine => L-Cystathionine. L-Serine + L-Homocysteine <=> L-Cystathionine + H2O (R01290, EC 4.2.1.22). Catalysed by cystathionine beta-synthase: CH75_23915, CH75_00835.
(2) L-Cystathionine => L-Cysteine. L-Cystathionine + H2O <=> L-Cysteine + Ammonia + 2-Oxobutanoate (R01001, EC 4.4.1.1). Catalysed by cystathionine gamma-lyase: CH75_24115, CH75_01035.

[Reaction sequence 2 (genes listed for only part of it)]
(1) L-Methionine => S-Adenosyl-L-methionine. Orthophosphate + Diphosphate + S-Adenosyl-L-methionine <=> ATP + L-Methionine + H2O (R00177, EC 2.5.1.6). Catalysed by S-adenosylmethionine synthetase: CH75_00495, CH75_23575.
(2) S-Adenosyl-L-methionine => S-Adenosyl-L-homocysteine. Reaction R04858. No gene is listed for this step.
(3) S-Adenosyl-L-homocysteine => L-Homocysteine. S-Adenosyl-L-homocysteine + H2O <=> Adenosine + L-Homocysteine (R00192, EC 3.13.2.1). Catalysed by adenosylhomocysteinase: CH75_00465, CH75_23550.
(4) L-Serine + L-Homocysteine => L-Cystathionine. Reaction R01290 (CH75_23915, CH75_00835), as in step 1 of reaction sequence 1.

[Reaction sequence 3 (genes listed for only part of it)]
(1) Tetrahydrofolate <=> 5,10-Methylenetetrahydrofolate. 5,10-Methylenetetrahydrofolate + Glycine + H2O <=> Tetrahydrofolate + L-Serine (R00945, EC 2.1.2.1). Catalysed by glycine hydroxymethyltransferase: glyA (CH75_01595).
(2) 5,10-Methylenetetrahydrofolate <=> 5,10-Methenyltetrahydrofolate. 5,10-Methylenetetrahydrofolate + NADP+ <=> 5,10-Methenyltetrahydrofolate + NADPH (R01220, EC 1.5.1.5). Catalysed by methylenetetrahydrofolate dehydrogenase (NADP+) / methenyltetrahydrofolate cyclohydrolase: CH75_07430.
(3) 5,10-Methenyltetrahydrofolate <=> 10-Formyltetrahydrofolate. 5,10-Methenyltetrahydrofolate + H2O <=> 10-Formyltetrahydrofolate + H+ (R01655, EC 3.5.4.9). Catalysed by methylenetetrahydrofolate dehydrogenase (NADP+) / methenyltetrahydrofolate cyclohydrolase: CH75_07430.
(4) 10-Formyltetrahydrofolate <=> Tetrahydrofolate. Reaction R00943. No gene is listed for this step.

[Further reactions]
- 5-Methyltetrahydrofolate <=> Tetrahydrofolate. 5-Methyltetrahydrofolate + L-Homocysteine <=> Tetrahydrofolate + L-Methionine (R00946, EC 2.1.1.13). Catalysed by 5-methyltetrahydrofolate--homocysteine methyltransferase: CH75_04435, CH75_04440.
- Tetrahydrofolate <=> 5,10-Methylenetetrahydrofolate. [Protein]-S8-aminomethyldihydrolipoyllysine + Tetrahydrofolate <=> Dihydrolipoylprotein + 5,10-Methylenetetrahydrofolate + Ammonia (R04125, EC 2.1.2.10). Catalysed by glycine cleavage system T protein (aminomethyltransferase): gcvT (CH75_24275), gcvT (CH75_01195).
- 5,10-Methylenetetrahydrofolate <=> Dihydrofolate. dUMP + 5,10-Methylenetetrahydrofolate <=> Dihydrofolate + dTMP (R02101, EC 2.1.1.45). Catalysed by thymidylate synthase: CH75_02335.
- Dihydrofolate <=> Tetrahydrofolate. Tetrahydrofolate + NAD+ <=> Dihydrofolate + NADH + H+ (R00936, EC 1.5.1.3). Catalysed by dihydrofolate reductase: CH75_02340.
- Dihydrofolate <=> Tetrahydrofolate. Tetrahydrofolate + NADP+ <=> Dihydrofolate + NADPH + H+ (R00939, EC 1.5.1.3). Catalysed by dihydrofolate reductase: CH75_02340.
- 5,10-Methylenetetrahydrofolate => 5-Methyltetrahydrofolate. 5-Methyltetrahydrofolate + NAD+ <=> 5,10-Methylenetetrahydrofolate + NADH + H+ (R07168, EC 1.5.1.54). Catalysed by methylenetetrahydrofolate reductase (NADH): CH75_00410, CH75_23495.
- 5,10-Methenyltetrahydrofolate => Folinic acid. Folinic acid <=> 5,10-Methenyltetrahydrofolate + H2O (R02300, EC 2.1.2.10). Catalysed by glycine cleavage system T protein (aminomethyltransferase): gcvT.
- Folinic acid => 5,10-Methenyltetrahydrofolate. ATP + Folinic acid + H+ <=> ADP + Orthophosphate + 5,10-Methenyltetrahydrofolate (R02301, EC 6.3.3.2). Catalysed by 5-formyltetrahydrofolate cyclo-ligase: CH75_22990.
- 5,10-Methenyltetrahydrofolate => Tetrahydrofolate. 5'-Phosphoribosylglycinamide + 5,10-Methenyltetrahydrofolate + H2O <=> 5'-Phosphoribosyl-N-formylglycinamide + Tetrahydrofolate (R04326, EC 2.1.2.2). Catalysed by phosphoribosylglycinamide formyltransferase 1: CH75_15515.
- 10-Formyltetrahydrofolate => Tetrahydrofolate. 10-Formyltetrahydrofolate + H2O <=> Formate + Tetrahydrofolate (R00944, EC 3.5.1.10). Catalysed by formyltetrahydrofolate deformylase: purU (CH75_03415).
- 10-Formyltetrahydrofolate <=> Tetrahydrofolate. 10-Formyltetrahydrofolate + 5'-Phosphoribosylglycinamide <=> Tetrahydrofolate + 5'-Phosphoribosyl-N-formylglycinamide (R04325, EC 2.1.2.2). Catalysed by phosphoribosylglycinamide formyltransferase 1: CH75_15515.
- 10-Formyltetrahydrofolate <=> Tetrahydrofolate. 10-Formyltetrahydrofolate + 1-(5'-Phosphoribosyl)-5-amino-4-imidazolecarboxamide <=> Tetrahydrofolate + 1-(5'-Phosphoribosyl)-5-formamido-4-imidazolecarboxamide (R04560, EC 2.1.2.3). Catalysed by phosphoribosylaminoimidazolecarboxamide formyltransferase / IMP cyclohydrolase: purH (CH75_22295).
- Folate => Tetrahydrofolate. Tetrahydrofolate + 2 NAD+ <=> Folate + 2 NADH + 2 H+ (R00937, EC 1.5.1.3). Catalysed by dihydrofolate reductase: CH75_02340.
- Folate => Tetrahydrofolate. Tetrahydrofolate + 2 NADP+ <=> Folate + 2 NADPH + 2 H+ (R00940, EC 1.5.1.3). Catalysed by dihydrofolate reductase: CH75_02340.
- Folate <=> Dihydrofolate. Dihydrofolate + NAD+ <=> Folate + NADH + H+ (R02235, EC 1.5.1.3). Catalysed by dihydrofolate reductase: CH75_02340.
- Folate <=> Dihydrofolate. Dihydrofolate + NADP+ <=> Folate + NADPH + H+ (R02236, EC 1.5.1.3). Catalysed by dihydrofolate reductase: CH75_02340.

[Other genes on the map]
- CH75_12305: glycine dehydrogenase [K00281; EC 1.4.4.2]
- CH75_05545: dihydrolipoamide dehydrogenase [K00382; EC 1.8.1.4]
- CH75_17540: dihydrolipoamide dehydrogenase [K00382; EC 1.8.1.4]
- CH75_24280: glycine cleavage system protein H [K02437]
- CH75_01200: glycine cleavage system protein H [K02437]

Name of this pathway: One carbon pool by folate - Dyella jiangningensis
KEGG pathway dji00670
Class: Metabolism > Metabolism of cofactors and vitamins

[Modules complete in this genome]
- Tetrahydrofolate biosynthesis, GTP => THF (M00126)
- Cysteine biosynthesis, homocysteine + serine => cysteine (M00338)
- Glycine cleavage system (M00621)
